Purine synthesis in Paeniclostridium sordellii R27882
Subsystem of AGORA2 Paeniclostridium sordellii R27882, a genome-scale metabolic model of Paeniclostridium sordellii R27882, version 2.01. It holds 11 reactions and 9 genes.
Reactions are grouped by the subsystem they have in other AGORA2 strains.

- N6-(1,2-Dicarboxyethyl)-AMP <=> AMP + Fumarate in the cytoplasm. adenylsuccinate lyase (EC 4.3.2.2), encoded by Paeniclostridium_sordellii_R27882__.RAST.CDS.440.
- (S)-2-[5-Amino-1-(5-phospho-D-ribosyl)imidazole-4-carboxamido]succinate <=> 5-Amino-1-(5-Phospho-D-ribosyl)imidazole-4-carboxamide + Fumarate in the cytoplasm. adenylosuccinate lyase (EC 4.3.2.2), encoded by Paeniclostridium_sordellii_R27882__.RAST.CDS.440.
- 10-Formyltetrahydrofolate + 5-Amino-1-(5-Phospho-D-ribosyl)imidazole-4-carboxamide <=> 5-Formamido-1-(5-phospho-D-ribosyl)imidazole-4-carboxamide + 5,6,7,8-Tetrahydrofolate in the cytoplasm. Phosphoribosylaminoimidazolecarboxamide Formyltransferase (EC 2.1.2.3), encoded by Paeniclostridium_sordellii_R27882__.RAST.CDS.3213 and Paeniclostridium_sordellii_R27882__.RAST.CDS.3213.
- Water + IMP <=> 5-Formamido-1-(5-phospho-D-ribosyl)imidazole-4-carboxamide in the cytoplasm. IMP Cyclohydrolase (EC 2.1.2.3, 3.5.4.10), encoded by Paeniclostridium_sordellii_R27882__.RAST.CDS.3213 and Paeniclostridium_sordellii_R27882__.RAST.CDS.3213.
- L-glutamine + Water + 5-Phospho-alpha-D-ribose 1-diphosphate => L-glutamate + Diphosphate + 5-Phospho-beta-D-ribosylamine in the cytoplasm. Glutamine Phosphoribosyldiphosphate Amidotransferase (EC 2.4.2.14), encoded by Paeniclostridium_sordellii_R27882__.RAST.CDS.3216.
- ATP + Glycine + 5-Phospho-beta-D-ribosylamine => ADP + N1-(5-Phospho-D-ribosyl)glycinamide + proton + hydrogenphosphate in the cytoplasm. phosphoribosylglycinamide synthetase (EC 6.3.4.13), encoded by Paeniclostridium_sordellii_R27882__.RAST.CDS.3212.
- 10-Formyltetrahydrofolate + N1-(5-Phospho-D-ribosyl)glycinamide => N2-Formyl-N1-(5-phospho-D-ribosyl)glycinamide + proton + 5,6,7,8-Tetrahydrofolate in the cytoplasm. phosphoribosylglycinamide formyltransferase, irreversible (EC 2.1.2.2), encoded by Paeniclostridium_sordellii_R27882__.RAST.CDS.3214.
- ATP + N2-Formyl-N1-(5-phospho-D-ribosyl)glycinamide + L-glutamine + Water => ADP + 2-(Formamido)-N1-(5-phospho-D-ribosyl)acetamidine + L-glutamate + proton + hydrogenphosphate in the cytoplasm. Phosphoribosylformylglycinamidine Synthase (EC 6.3.5.3), encoded by Paeniclostridium_sordellii_R27882__.RAST.CDS.3211 and Paeniclostridium_sordellii_R27882__.RAST.CDS.3211 and unknown gene.
- ATP + 2-(Formamido)-N1-(5-phospho-D-ribosyl)acetamidine => ADP + 5-amino-1-(5-phospho-D-ribosyl)imidazole + 2 proton + hydrogenphosphate in the cytoplasm. phosphoribosylaminoimidazole synthase (EC 6.3.3.1), encoded by Paeniclostridium_sordellii_R27882__.RAST.CDS.3215.
- 5-amino-1-(5-phospho-D-ribosyl)imidazole + ATP + Bicarbonate => 5-amino-1-(5-phospho-D-ribosyl)imidazole-4-carboxylate + ADP + proton + hydrogenphosphate in the cytoplasm. Phosphoribosylaminoimidazole carboxylase (EC 4.1.1.21), encoded by unknown gene and Paeniclostridium_sordellii_R27882__.RAST.CDS.3218.
- 5-amino-1-(5-phospho-D-ribosyl)imidazole-4-carboxylate + L-aspartate + ATP => (S)-2-[5-Amino-1-(5-phospho-D-ribosyl)imidazole-4-carboxamido]succinate + ADP + proton + hydrogenphosphate in the cytoplasm. phosphoribosylaminoimidazolesuccinocarboxamide synthase (EC 6.3.2.6), encoded by Paeniclostridium_sordellii_R27882__.RAST.CDS.3217.

Genes: Paeniclostridium_sordellii_R27882__.RAST.CDS.440, Paeniclostridium_sordellii_R27882__.RAST.CDS.3213, Paeniclostridium_sordellii_R27882__.RAST.CDS.3218, Paeniclostridium_sordellii_R27882__.RAST.CDS.3214, Paeniclostridium_sordellii_R27882__.RAST.CDS.3216, Paeniclostridium_sordellii_R27882__.RAST.CDS.3212, Paeniclostridium_sordellii_R27882__.RAST.CDS.3215, Paeniclostridium_sordellii_R27882__.RAST.CDS.3217, Paeniclostridium_sordellii_R27882__.RAST.CDS.3211